A KEGG organism pathway
Organism: Mariniflexile rhizosphaerae (Prokaryotes > Bacteria > Bacteroidota > Mariniflexile)
Derived from the reference map by orthology, which does not show that the pathway is active here.

Reaction sequence 1
1. Pyruvate => (S)-2-Acetolactate. (S)-2-Acetolactate + CO2 <=> 2 Pyruvate (R00226, EC 2.2.1.6). Catalysed by acetolactate synthase I/II/III large subunit: CJ739_2097; acetolactate synthase I/III small subunit: CJ739_2098.
2. (S)-2-Acetolactate <=> 3-Hydroxy-3-methyl-2-oxobutanoic acid (R05071, EC 1.1.1.86). Catalysed by ketol-acid reductoisomerase: CJ739_2099.
3. 3-Hydroxy-3-methyl-2-oxobutanoic acid <=> (R)-2,3-Dihydroxy-3-methylbutanoate. (R)-2,3-Dihydroxy-3-methylbutanoate + NADP+ <=> 3-Hydroxy-3-methyl-2-oxobutanoic acid + NADPH + H+ (R04440, EC 1.1.1.86). Catalysed by ketol-acid reductoisomerase: CJ739_2099.
Alternative to steps 2-3: (S)-2-Acetolactate => (R)-2,3-Dihydroxy-3-methylbutanoate. (R)-2,3-Dihydroxy-3-methylbutanoate + NADP+ <=> (S)-2-Acetolactate + NADPH + H+ (R04439, EC 1.1.1.86). Catalysed by ketol-acid reductoisomerase: CJ739_2099.
4. (R)-2,3-Dihydroxy-3-methylbutanoate => 3-Methyl-2-oxobutanoic acid. (R)-2,3-Dihydroxy-3-methylbutanoate <=> 3-Methyl-2-oxobutanoic acid + H2O (R04441, EC 4.2.1.9). Catalysed by dihydroxy-acid dehydratase: CJ739_2096.
5. 3-Methyl-2-oxobutanoic acid => L-Valine. L-Valine + 2-Oxoglutarate <=> 3-Methyl-2-oxobutanoic acid + L-Glutamate (R01214, EC 2.6.1.42). Catalysed by branched-chain amino acid aminotransferase: CJ739_2797, CJ739_3923.
6. New starting compound: 2-Oxobutanoate => (S)-2-Aceto-2-hydroxybutanoate. Pyruvate + 2-Oxobutanoate <=> (S)-2-Aceto-2-hydroxybutanoate + CO2 (R08648, EC 2.2.1.6). Catalysed by acetolactate synthase I/II/III large subunit: CJ739_2097; acetolactate synthase I/III small subunit: CJ739_2098.
7. (S)-2-Aceto-2-hydroxybutanoate <=> (R)-3-Hydroxy-3-methyl-2-oxopentanoate (R05069, EC 1.1.1.86). Catalysed by ketol-acid reductoisomerase: CJ739_2099.
8. (R)-3-Hydroxy-3-methyl-2-oxopentanoate <=> (R)-2,3-Dihydroxy-3-methylpentanoate. (R)-2,3-Dihydroxy-3-methylpentanoate + NADP+ <=> (R)-3-Hydroxy-3-methyl-2-oxopentanoate + NADPH + H+ (R05068, EC 1.1.1.86). Catalysed by ketol-acid reductoisomerase: CJ739_2099.
9. (R)-2,3-Dihydroxy-3-methylpentanoate => (S)-3-Methyl-2-oxopentanoic acid. (R)-2,3-Dihydroxy-3-methylpentanoate <=> (S)-3-Methyl-2-oxopentanoic acid + H2O (R05070, EC 4.2.1.9). Catalysed by dihydroxy-acid dehydratase: CJ739_2096.
10. (S)-3-Methyl-2-oxopentanoic acid => L-Isoleucine. L-Isoleucine + 2-Oxoglutarate <=> (S)-3-Methyl-2-oxopentanoic acid + L-Glutamate (R02199, EC 2.6.1.42). Catalysed by branched-chain amino acid aminotransferase: CJ739_2797, CJ739_3923.

Reaction sequence 2
1. Pyruvate => (R)-2-Methylmalate. Acetyl-CoA + Pyruvate + H2O <=> (R)-2-Methylmalate + CoA (R07399, EC 2.3.3.21). Catalysed by (R)-citramalate synthase: CJ739_3432.
2. (R)-2-Methylmalate => 2-Methylmaleate. (R)-2-Methylmalate <=> 2-Methylmaleate + H2O (R03896, EC 4.2.1.35). Catalysed by 3-isopropylmalate/(R)-2-methylmalate dehydratase large subunit: CJ739_3434; 3-isopropylmalate/(R)-2-methylmalate dehydratase small subunit: CJ739_3433.
3. 2-Methylmaleate => D-erythro-3-Methylmalate. 2-Methylmaleate + H2O <=> D-erythro-3-Methylmalate (R03898, EC 4.2.1.35). Catalysed by 3-isopropylmalate/(R)-2-methylmalate dehydratase large subunit: CJ739_3434; 3-isopropylmalate/(R)-2-methylmalate dehydratase small subunit: CJ739_3433.
4. D-erythro-3-Methylmalate => 2-Oxobutanoate. 2-Oxobutanoate + CO2 + NADH + H+ <=> D-erythro-3-Methylmalate + NAD+ (R00994, EC 1.1.1.85). Catalysed by 3-isopropylmalate dehydrogenase: CJ739_2116, CJ739_3430.

Reaction sequence 3
1. 3-Methyl-2-oxobutanoic acid + Acetyl-CoA => alpha-Isopropylmalate. alpha-Isopropylmalate + CoA <=> Acetyl-CoA + 3-Methyl-2-oxobutanoic acid + H2O (R01213, EC 2.3.3.13). Catalysed by 2-isopropylmalate synthase: CJ739_2117.
2. alpha-Isopropylmalate <=> (2R,3S)-3-Isopropylmalate. alpha-Isopropylmalate <=> 2-Isopropylmaleate + H2O (R03968, EC 4.2.1.33). Catalysed by 3-isopropylmalate/(R)-2-methylmalate dehydratase large subunit: CJ739_3434; 3-isopropylmalate/(R)-2-methylmalate dehydratase small subunit: CJ739_3433. Then: (2R,3S)-3-Isopropylmalate <=> 2-Isopropylmaleate + H2O (R04001, EC 4.2.1.33). Catalysed by 3-isopropylmalate/(R)-2-methylmalate dehydratase large subunit: CJ739_3434; 3-isopropylmalate/(R)-2-methylmalate dehydratase small subunit: CJ739_3433.
3. (2R,3S)-3-Isopropylmalate => 4-Methyl-2-oxopentanoate. (2R,3S)-3-Isopropylmalate + NAD+ <=> (2S)-2-Isopropyl-3-oxosuccinate + NADH + H+ (R04426, EC 1.1.1.85). Catalysed by 3-isopropylmalate dehydrogenase: CJ739_2116, CJ739_3430. Then: 4-Methyl-2-oxopentanoate + CO2 <=> (2S)-2-Isopropyl-3-oxosuccinate (R01652). Non-enzymatic.

Further reactions
L-Threonine => 2-Oxobutanoate. L-Threonine <=> 2-Oxobutanoate + Ammonia (R00996, EC 4.3.1.19). Catalysed by threonine dehydratase: CJ739_2100.
L-Leucine <=> 4-Methyl-2-oxopentanoate. L-Leucine + 2-Oxoglutarate <=> 4-Methyl-2-oxopentanoate + L-Glutamate (R01090, EC 2.6.1.42). Catalysed by branched-chain amino acid aminotransferase: CJ739_2797, CJ739_3923.

This pathway is Valine, leucine and isoleucine biosynthesis - Mariniflexile rhizosphaerae.
KEGG pathway marf00290
Class: Metabolism > Amino acid metabolism

Modules complete in this genome
Valine/isoleucine biosynthesis, pyruvate => valine / 2-oxobutanoate => isoleucine (M00019)
Isoleucine biosynthesis, pyruvate => 2-oxobutanoate (M00535)
Isoleucine biosynthesis, threonine => 2-oxobutanoate => isoleucine (M00570)
Leucine biosynthesis, 2-oxoisovalerate => 2-oxoisocaproate (M00432)
